Ptprb
Organism: Mus musculus (translated from human by orthology)
Modification: phosphorylation
Protein name: Receptor-type tyrosine-protein phosphatase beta

Substrates and sites (the sources may list a subunit or partner of the modifying enzyme):
1. Insr: Tyr989 [SIGNOR; PMID 10734133]; Tyr1001 [SIGNOR; PMID 10734133]; Tyr1175 [SIGNOR; PMID 10734133]; Tyr1179 [SIGNOR; PMID 10734133]; Tyr1180 [SIGNOR; PMID 10734133]
2. Kdr: Tyr1173 [SIGNOR; PMID 19136612]
3. Met: Tyr1354 [SIGNOR; PMID 16101282, 21454675]